D-alanine biosynthesis in Martinezella multihospitum

Class: Amino-acid biosynthesis. Proteins placed by automatic annotation (unreviewed entries).

Sub-pathway: D-alanine from L-alanine
Step 1 of 1: alanine racemase (EC 5.1.1.1). Genes: GA0061103_1665 (A0A1C3U7M7), GA0061103_3118 (A0A1C3V305)
  L-alanine = D-alanine [RHEA:20249]
